L-valine degradation in Polynucleobacter tropicus

Class: Amino-acid degradation. Proteins placed by automatic annotation (unreviewed entries).

Member: 3-hydroxyisobutyrate dehydrogenase (EC 1.1.1.31). Genes: mmsB (DCO17_07070, A0A6M9Q7A1)
  3-hydroxy-2-methylpropanoate + NAD(+) = 2-methyl-3-oxopropanoate + NADH + H(+) [RHEA:17681]
